Organism: Zoysia japonica

Inferred computationally, by protein orthology, from the curated rice pathway; names of forms and residue numbers follow that pathway's proteins.

Steps in order:

Step 1. Activation of E2F:DP complex
Reaction: DP:E2F:RBR => DP:E2F + phospho-Zjn_sc00078.1.g01940.1.sm.mkhc
Takes place in: nucleoplasm
Enzyme or catalyst: Phospho-CDKA:CycD, cyclin-dependent protein serine/threonine kinase activity (EC 2.7.11.22)
Where:
  DP:E2F:RBR = complex of Homologues of DP transcription factor, Homologues of E2F2, Zjn_sc00078.1.g01940.1.sm.mkhc
  Homologues of DP transcription factor = any of Zjn_sc00002.1.g14110.1.sm.mkhc, Zjn_sc00020.1.g06550.1.sm.mkhc, Zjn_sc00003.1.g12120.1.sm.mkhc, Zjn_sc00029.1.g02100.1.sm.mkhc
  Homologues of E2F2 = any of Zjn_sc00057.1.g01360.1.sm.mkhc, Zjn_sc00020.1.g01590.1.sm.mkhc, Zjn_sc00017.1.g03870.1.sm.mkhc
  DP:E2F = complex of Homologues of DP transcription factor, Homologues of E2F2
  phospho-Zjn_sc00078.1.g01940.1.sm.mkhc: with phosphorylated residue
  Phospho-CDKA:CycD = complex of CycD, Homologues of Phospho-CDKA-1
  CycD = any of Homologues of CycD2-1, Zjn_sc00084.1.g00950.1.sm.mk, Homologues of CycD4-1
  Homologues of CycD2-1 = any of Zjn_sc00002.1.g11080.1.am.mk, Zjn_sc00003.1.g08860.1.am.mk
  Homologues of CycD4-1 = any of Zjn_sc00018.1.g03100.1.am.mk, Zjn_sc00022.1.g00450.1.am.mkhc, Zjn_sc00015.1.g03880.1.sm.mk, Zjn_sc00039.1.g00780.1.am.mk, Zjn_sc00044.1.g02020.1.sm.mk, Zjn_sc00106.1.g00920.1.am.mk
  Homologues of Phospho-CDKA-1 = any of phospho-Zjn_sc00002.1.g16750.1.sm.mkhc, phospho-Zjn_sc00012.1.g10000.1.sm.mkhc, phospho-Zjn_sc00037.1.g05720.1.sm.mkhc, phospho-Zjn_sc00152.1.g00870.1.sm.mkhc
  phospho-Zjn_sc00002.1.g16750.1.sm.mkhc: with phosphorylated residue
  phospho-Zjn_sc00012.1.g10000.1.sm.mkhc: with phosphorylated residue
  phospho-Zjn_sc00037.1.g05720.1.sm.mkhc: with phosphorylated residue
  phospho-Zjn_sc00152.1.g00870.1.sm.mkhc: with phosphorylated residue

Members (sub-pathways included) (41): Zjn_sc00002.1.g10350.1.sm.mkhc, Zjn_sc00002.1.g11080.1.am.mk, Zjn_sc00002.1.g14110.1.sm.mkhc, Zjn_sc00002.1.g16750.1.sm.mkhc, Zjn_sc00003.1.g03010.1.sm.mkhc, Zjn_sc00003.1.g08860.1.am.mk, Zjn_sc00003.1.g12120.1.sm.mkhc, Zjn_sc00004.1.g01630.1.sm.mk, Zjn_sc00005.1.g08910.1.sm.mkhc, Zjn_sc00007.1.g03130.1.sm.mkhc, Zjn_sc00007.1.g11580.1.am.mkhc, Zjn_sc00012.1.g10000.1.sm.mkhc, Zjn_sc00014.1.g04970.1.sm.mk, Zjn_sc00015.1.g03880.1.sm.mk, Zjn_sc00016.1.g01690.1.sm.mk, Zjn_sc00017.1.g03870.1.sm.mkhc, Zjn_sc00018.1.g03100.1.am.mk, Zjn_sc00019.1.g02320.1.am.mk, Zjn_sc00020.1.g01590.1.sm.mkhc, Zjn_sc00020.1.g06550.1.sm.mkhc, Zjn_sc00021.1.g00510.1.sm.mk, Zjn_sc00022.1.g00450.1.am.mkhc, Zjn_sc00022.1.g08030.1.sm.mkhc, Zjn_sc00028.1.g03490.1.am.mk, Zjn_sc00029.1.g02100.1.sm.mkhc, Zjn_sc00029.1.g02480.1.sm.mk, Zjn_sc00037.1.g05720.1.sm.mkhc, Zjn_sc00039.1.g00780.1.am.mk, Zjn_sc00043.1.g01770.1.sm.mkhc, Zjn_sc00044.1.g02020.1.sm.mk, Zjn_sc00057.1.g01360.1.sm.mkhc, Zjn_sc00066.1.g01990.1.sm.mk, Zjn_sc00069.1.g01990.1.sm.mk, Zjn_sc00078.1.g01940.1.sm.mkhc, Zjn_sc00084.1.g00950.1.sm.mk, Zjn_sc00106.1.g00920.1.am.mk, Zjn_sc00115.1.g00490.1.sm.mk, Zjn_sc00152.1.g00870.1.sm.mkhc, Zjn_sc00173.1.g00150.1.sm.mk, Zjn_sc02082.1.g00010.1.sm.mk, Zjn_sc02082.1.g00020.1.sm.mk

These steps make up the pathway: G1/S transition
Plant Reactome R-ZJA-9640887

Parent pathway: Mitosis
Child pathways:
- Assembly of pre-replication complex (followed by: Activation of pre-replication complex)
- Activation of pre-replication complex